Organism: Solanum lycopersicum
Source: TomatoCyc table of 20230103 (computationally predicted pathway/genome database)
The source copy stores no step order; order and directions below are inferred from shared metabolites.

Steps:
1. ATP + L-aspartate + ammonium => diphosphate + AMP + L-asparagine + H+ (EC 6.3.1.1)
   no enzyme is linked to this step in the database
2. ATP + L-aspartate + L-glutamine + H2O => AMP + diphosphate + L-asparagine + L-glutamate + H+ (EC 6.3.5.4)
   enzyme: asparagine synthetase, encoded by AS1
   enzyme: L-aspartate:L-glutamine amido-ligase (AMP-forming), encoded by Solyc04g055200.3, Solyc05g012200.3, Solyc06g007180.3

Genes (3): AS1, Solyc04g055200, Solyc05g012200

Pathway name: superpathway of L-asparagine biosynthesis

Identifier: PWY0-1325
Pathway class: L-asparagine Biosynthesis
Sub-pathways: L-asparagine biosynthesis II; L-asparagine biosynthesis I
Evidence in the reference record: computational

Summary (from the reference record of this pathway):
L-asparagine is synthesized in Escherichia coli from L-aspartate by either of two reactions, utilizing either L-glutamine or ammonia as the amino group donor. Both reactions are ATP driven and yield AMP and pyrophosphate.

The first reaction is catalyzed only by asparagine synthetase B, while the second reaction is catalyzed by both asparagine synthetase A and asparagine synthetase B,

Null mutations in both encoding genes, asnA and asnB, result in asparagine auxotrophy, as does a null mutation only in asnB under conditions of ammonia-limited growth. A null mutation only in asnA has no observable phenotype.

The only known role of asparagine in the metabolism of Escherichia coli is as a constituent of protein.

Review: Reitzer, L. (2004) "Biosynthesis of Glutamate, Aspartate, Asparagine, L-Alanine, and D-Alanine." EcoSal 3.6.1.3 [ECOSAL].
